# Aldosterone-regulated sodium reabsorption - Neogale vison (American mink)
KEGG pathway nvs04960
Organism: Neogale vison (American mink) (Eukaryotes > Animals > Mammals > Carnivora)
The steps and any description are KEGG's general ones. This genome's genes are matched to them by orthology.
Class: Organismal Systems > Excretory system

Sodium transport across the tight epithelia of Na+ reabsorbing tissues such as the distal part of the kidney nephron and colon is the major factor determining total-body Na+ levels, and thus, long-term blood pressure. Aldosterone plays a major role in sodium and potassium metabolism by binding to epithelial mineralocorticoid receptors (MR) in the renal collecting duct cells localized in the distal nephron, promoting sodium resorption and potassium excretion. Aldosterone enters a target cell and binds MR, which translocates into the nucleus and regulates gene transcription. Activation of MR leads to increased expression of Sgk-1, which phosphorylates Nedd4-2, an ubiquitin-ligase which targets ENAC to proteosomal degradation. Phosphorylated Nedd4-2 dissociates from ENAC, increasing its apical membrane abundance. Activation of MR also leads to increased expression of Na+/K+-ATPase, thus causing a net increase in sodium uptake from the renal filtrate. The specificity of MR for aldosterone is provided by 11beta-HSD2 by the rapid conversion of cortisol to cortisone in renal cortical collecting duct cells. Recently, besides genomic effects mediated by activated MR, rapid aldosterone actions that are independent of translation and transcription have been documented.

[Interactions and regulation (reference wiring, genes placed by orthology)]
- Cortisol activates NR3C2.
- NR3C2 induces expression of SCNN1A/SCNN1B/SCNN1G, SGK1, KRAS, FXYD4 and ATP1A1 group (ATP1A1, ATP1A3, ATP1A2, ATP1B4, ATP1B2, ATP1B3, ATP1B1, 122918068 [ATP1A], 122912320 [FXYD2]).
- SGK1 activates KCNJ1.
- SGK1 inhibits NEDD4L group (NEDD4L, 122906928 [NEDD4L], 122906929 [NEDD4L], 122906930 [NEDD4L]) by phosphorylation.
- NEDD4L group ubiquitinates SCNN1A/SCNN1B/SCNN1G.
- KRAS indirectly activates PIK3R3 group (PIK3R3, PIK3R2, PIK3R1, PIK3CD, PIK3CA, PIK3CB).
- PIK3R3 group activates Phosphatidylinositol-3,4,5-trisphosphate.
- Phosphatidylinositol-3,4,5-trisphosphate activates PDPK1.
- PDPK1 activates SGK1 by phosphorylation.
- Aldosterone activates NR3C2.
- SFN binds NEDD4L group.
- INS activates INSR.
- INSR activates IRS1.
- IRS1 activates PIK3R3 group.
- IGF1 activates INSR.

[Genes]
- HSD11B2 (122911343): corticosteroid 11-beta-dehydrogenase isozyme 2 [K00071; EC 1.1.1.-]
- PIK3CD (122899425): phosphatidylinositol 4,5-bisphosphate 3-kinase catalytic subunit delta isoform isoform X1 [K00922; EC 2.7.1.153]
- PIK3CA (122908712): phosphatidylinositol 4,5-bisphosphate 3-kinase catalytic subunit alpha isoform [K00922; EC 2.7.1.153]
- PIK3CB (122908899): phosphatidylinositol 4,5-bisphosphate 3-kinase catalytic subunit beta isoform [K00922; EC 2.7.1.153]
- 122912320: sodium/potassium-transporting ATPase subunit gamma-like isoform X1 [K01538]
- ATP1A1 (122900372): sodium/potassium-transporting ATPase subunit alpha-1 [K01539; EC 7.2.2.13]
- ATP1A3 (122912004): sodium/potassium-transporting ATPase subunit alpha-3 [K01539; EC 7.2.2.13]
- 122918068: sodium/potassium-transporting ATPase subunit alpha-4 [K01539; EC 7.2.2.13]
- ATP1A2 (122918344): sodium/potassium-transporting ATPase subunit alpha-2 [K01539; EC 7.2.2.13]
- ATP1B4 (122896991): sodium/potassium-transporting ATPase subunit beta [K01540]
- ATP1B2 (122906717): sodium/potassium-transporting ATPase subunit beta [K01540]
- ATP1B3 (122908556): sodium/potassium-transporting ATPase subunit beta [K01540]
- ATP1B1 (122918463): sodium/potassium-transporting ATPase subunit beta [K01540]
- PIK3R3 (122899916): phosphatidylinositol 3-kinase regulatory subunit gamma [K02649]
- PIK3R2 (122909588): phosphatidylinositol 3-kinase regulatory subunit beta [K02649]
- PIK3R1 (122918946): phosphatidylinositol 3-kinase regulatory subunit alpha isoform X1 [K02649]
- PRKCA (122906063): protein kinase C alpha type [K02677; EC 2.7.11.13]
- MAPK3 (122895342): mitogen-activated protein kinase 3 [K04371; EC 2.7.11.24]
- MAPK1 (122903200): mitogen-activated protein kinase 1 [K04371; EC 2.7.11.24]
- INS (122914590): insulin [K04526]
- INSR (122909778): insulin receptor isoform X1 [K04527; EC 2.7.10.1]
- SCNN1A (122892474): amiloride-sensitive sodium channel subunit alpha [K04824]
- SCNN1B (122895572): amiloride-sensitive sodium channel subunit beta [K04825]
- SCNN1G (122895978): amiloride-sensitive sodium channel subunit gamma [K04827]
- KCNJ1 (122912430): potassium inwardly-rectifying channel subfamily J member 1 [K04995]
- IGF1 (122891725): insulin-like growth factor I isoform X1 [K05459]
- PDPK1 (122895932): 3-phosphoinositide-dependent protein kinase 1 [K06276; EC 2.7.11.1]
- SFN (122899618): 14-3-3 protein sigma [K06644]
- KRAS (122892446): GTPase KRas isoform X1 [K07827]
- NR3C2 (122889597): mineralocorticoid receptor [K08555]
- SGK1 (122906460): serine/threonine-protein kinase Sgk1 isoform X1 [K13302; EC 2.7.11.1]
- NEDD4L (122902852): E3 ubiquitin-protein ligase NEDD4-like isoform X1 [K13305; EC 2.3.2.26]
- 122906928: LOW QUALITY PROTEIN: E3 ubiquitin-protein ligase NEDD4-like [K13305; EC 2.3.2.26]
- 122906929: LOW QUALITY PROTEIN: E3 ubiquitin-protein ligase NEDD4-like [K13305; EC 2.3.2.26]
- 122906930: LOW QUALITY PROTEIN: E3 ubiquitin-protein ligase NEDD4-like [K13305; EC 2.3.2.26]
- NHERF2 (122895640): Na(+)/H(+) exchange regulatory cofactor NHE-RF2 isoform X1 [K13358]
- FXYD4 (122900901): FXYD domain-containing ion transport regulator 4 isoform X1 [K13359]
- IRS1 (122902369): insulin receptor substrate 1 [K16172]
- PRKCB (122895627): protein kinase C beta type isoform X1 [K19662; EC 2.7.11.13]
- PRKCG (122911685): protein kinase C gamma type [K19663; EC 2.7.11.13]
